# Solute transport > primary active transport > V-type ATPase complex > peripheral V1 subcomplex > subunit F

Organism: Lotus japonicus
Source: MapMan bin assignment (PLAZA 5.0)

Genes assigned to this bin (2):
- Lj4g0023890
- Lj1g0011223

Identifier: 24.1.1.2.6
Parent bin: Solute transport > primary active transport > V-type ATPase complex > peripheral V1 subcomplex
